Pathway: Histidine metabolism - Arsenophonus sp. aPb
KEGG pathway arse00340
Organism: Arsenophonus sp. aPb (Prokaryotes > Bacteria > Enterobacteria > Arsenophonus)
Derived from the reference map by orthology, which does not show that the pathway is active here.
Only part of this genome's gene assignments is listed here.
Class: Metabolism > Amino acid metabolism

[Reactions]
- L-Glutamate + L-Cysteine => gamma-L-Glutamyl-L-cysteine. ATP + L-Glutamate + L-Cysteine <=> ADP + Orthophosphate + gamma-L-Glutamyl-L-cysteine (R00894, EC 6.3.2.2). Catalysed by glutamate---cysteine ligase: gshA (QE177_03890).
